A KEGG organism pathway
Organism: Bombilactobacillus folatiphilus (Prokaryotes > Bacteria > Bacilli > Bombilactobacillus)
Derived from the reference map by orthology, which does not show that the pathway is active here.

## Reaction sequence 1
Step 1: Pyruvate + Thiamin diphosphate => 2-(alpha-Hydroxyethyl)thiamine diphosphate. Pyruvate + Thiamin diphosphate <=> 2-(alpha-Hydroxyethyl)thiamine diphosphate + CO2 (R00014, EC 1.2.4.1). Catalysed by pyruvate dehydrogenase E1 component subunit alpha: MOO45_03540; pyruvate dehydrogenase E1 component subunit beta: MOO45_03545.
Step 2: 2-(alpha-Hydroxyethyl)thiamine diphosphate + Enzyme N6-(lipoyl)lysine <=> [Dihydrolipoyllysine-residue acetyltransferase] S-acetyldihydrolipoyllysine + Thiamin diphosphate (R03270, EC 1.2.4.1). Catalysed by pyruvate dehydrogenase E1 component subunit alpha: MOO45_03540; pyruvate dehydrogenase E1 component subunit beta: MOO45_03545.
Step 3: [Dihydrolipoyllysine-residue acetyltransferase] S-acetyldihydrolipoyllysine <=> Acetyl-CoA + Enzyme N6-(dihydrolipoyl)lysine. Acetyl-CoA + Enzyme N6-(dihydrolipoyl)lysine <=> CoA + [Dihydrolipoyllysine-residue acetyltransferase] S-acetyldihydrolipoyllysine (R02569, EC 2.3.1.12). Catalysed by pyruvate dehydrogenase E2 component (dihydrolipoyllysine-residue acetyltransferase): MOO45_03550.
- Alternative to steps 1-3: Pyruvate => Acetyl-CoA. Pyruvate + CoA + NAD+ <=> Acetyl-CoA + CO2 + NADH + H+ (R00209, EC 1.2.1.104). Catalysed by pyruvate dehydrogenase E1 component subunit alpha: MOO45_03540; pyruvate dehydrogenase E1 component subunit beta: MOO45_03545; dihydrolipoyl dehydrogenase: lpdA (MOO45_03555); pyruvate dehydrogenase E2 component (dihydrolipoyllysine-residue acetyltransferase): MOO45_03550.
Step 4: Enzyme N6-(dihydrolipoyl)lysine <=> Enzyme N6-(lipoyl)lysine. Enzyme N6-(dihydrolipoyl)lysine + NAD+ <=> Enzyme N6-(lipoyl)lysine + NADH + H+ (R07618, EC 1.8.1.4). Catalysed by dihydrolipoyl dehydrogenase: lpdA.

## Reaction sequence 2
Step 1: Acetyl-CoA <=> Acetyl phosphate. Acetyl-CoA + Orthophosphate <=> CoA + Acetyl phosphate (R00230, EC 2.3.1.8). Catalysed by phosphate acetyltransferase: pta (MOO45_05470).
Step 2: Acetyl phosphate <=> Acetate. ATP + Acetate <=> ADP + Acetyl phosphate (R00315, EC 2.7.2.1). Catalysed by acetate kinase: MOO45_00095, MOO45_02275.

## Further reactions
- Phosphoenolpyruvate => Pyruvate. ATP + Pyruvate <=> ADP + Phosphoenolpyruvate (R00200, EC 2.7.1.40). Catalysed by pyruvate kinase: pyk (MOO45_03750).
- Pyruvate => Acetyl phosphate. Pyruvate + Orthophosphate + Oxygen <=> Acetyl phosphate + Hydrogen peroxide + CO2 (R00207, EC 1.2.3.3). Catalysed by pyruvate oxidase: MOO45_00225, MOO45_07245.
- Acetyl phosphate => Acetate. Acetyl phosphate + H2O <=> Acetate + Orthophosphate (R00317, EC 3.6.1.7). Catalysed by acylphosphatase: MOO45_02565.
- Acetyl-CoA => Acetoacetyl-CoA. 2 Acetyl-CoA <=> CoA + Acetoacetyl-CoA (R00238, EC 2.3.1.9). Catalysed by acetyl-CoA C-acetyltransferase: MOO45_06020.
- (S)-Malate <=> Pyruvate. (S)-Malate + NAD+ <=> Pyruvate + CO2 + NADH + H+ (R00214, EC 1.1.1.38). Catalysed by malate dehydrogenase (oxaloacetate-decarboxylating): MOO45_07020.
- Acetyl-CoA => Malonyl-CoA. ATP + Acetyl-CoA + HCO3- <=> ADP + Orthophosphate + Malonyl-CoA (R00742, EC 6.4.1.2). Catalysed by acetyl-CoA carboxylase, biotin carboxylase subunit: MOO45_07650; acetyl-CoA carboxylase carboxyl transferase subunit alpha: MOO45_07640; acetyl-CoA carboxylase carboxyl transferase subunit beta: MOO45_07645; acetyl-CoA carboxylase biotin carboxyl carrier protein: MOO45_07660.
- (R)-Lactate <=> Pyruvate. (R)-Lactate + NAD+ <=> Pyruvate + NADH + H+ (R00704, EC 1.1.1.28). Catalysed by D-lactate dehydrogenase: MOO45_07165, MOO45_07860.
- Phosphoenolpyruvate => Pyruvate. Nucleoside triphosphate + Pyruvate <=> NDP + Phosphoenolpyruvate (R02320, EC 2.7.1.40). Catalysed by pyruvate kinase: pyk.
- (S)-Lactate <=> Pyruvate. (S)-Lactate + NAD+ <=> Pyruvate + NADH + H+ (R00703, EC 1.1.1.27). Catalysed by L-lactate dehydrogenase: MOO45_01155, MOO45_03660.

## Compounds on the reference map, across all species
Pyruvate; Acetyl-CoA; Acetate; Oxaloacetate; Succinate; Formate; Thiamin diphosphate; Phosphoenolpyruvate; Malonyl-CoA; Acetaldehyde; Fumarate; (S)-Malate; (S)-Lactate; Acetyl phosphate; (R)-Lactate; Acetoacetyl-CoA; (S)-Lactaldehyde; Ethanol; Methylglyoxal; (R)-Lactaldehyde; (R)-2-Hydroxybutane-1,2,4-tricarboxylate; (R)-2-Ethylmalate; alpha-Isopropylmalate; Acetylenedicarboxylate; (R)-S-Lactoylglutathione; 2-Hydroxyethylenedicarboxylate; 2-(alpha-Hydroxyethyl)thiamine diphosphate; Acetyl adenylate; 2-Propylmalate; Enzyme N6-(lipoyl)lysine; Enzyme N6-(dihydrolipoyl)lysine; [Dihydrolipoyllysine-residue acetyltransferase] S-acetyldihydrolipoyllysine

This pathway is Pyruvate metabolism - Bombilactobacillus folatiphilus.
KEGG pathway bfp00620
Class: Metabolism > Carbohydrate metabolism

## Modules complete in this genome
- Phosphate acetyltransferase-acetate kinase pathway, acetyl-CoA => acetate (M00579)
- Pyruvate oxidation, pyruvate => acetyl-CoA (M00307)

## Related pathways
- Glycolysis / Gluconeogenesis; Citrate cycle (TCA cycle); Fatty acid biosynthesis; Alanine, aspartate and glutamate metabolism; Glycine, serine and threonine metabolism; Valine, leucine and isoleucine biosynthesis; Lysine biosynthesis; Glyoxylate and dicarboxylate metabolism; Propanoate metabolism; Butanoate metabolism; Nicotinate and nicotinamide metabolism
